Pathway: Biotin metabolism - Hungatella hathewayi
KEGG pathway hhj00780
Organism: Hungatella hathewayi (Prokaryotes > Bacteria > Clostridia > Hungatella)
The steps and any description are KEGG's general ones. This genome's genes are matched to them by orthology.
Class: Metabolism > Metabolism of cofactors and vitamins

Biotin (vitamin H or vitamin B7) is the essential cofactor of biotin-dependent carboxylases, such as pyruvate carboxylase and acetyl-CoA carboxylase. Mammals cannot synthesize biotin, while in bacteria, fungi, and plants it is synthesized from pimelate thioester through different pathways. In E. coli and many organisms, pimelate thioester is derived from malonyl-ACP. The pathway starts with the methylation to malonyl-ACP methyl ester, followed by the fatty acid chain elongation cycle to form pimeloyl-ACP methyl ester, which is then demethylated to form pimeloyl-ACP. Pimeloyl-ACP is converted to biotin through the final four steps in the biotin bicyclic ring assembly, which are conserved among biotin-producing organisms. In B. subtilis, biotin is derived from pimeloyl-ACP formed by oxidative cleavage of long-chain acyl-ACPs. Some bacteria synthesize biotin from pimeloyl-CoA derived from pimelate. Biotin is covalently attached to biotin-dependent carboxylase by biotin protein ligase, also known as holocarboxylase synthase in mammals, to form an active holocarboxylase. After degradation of the biotinylated carboxylase into biocytin, it is further degraded by biotinidase to release free biotin, which is recycled in holocarboxylase synthesis. Biotin is catabolized by beta-oxidation of the valeric acid side chain or oxidation of sulfur in the heterocyclic ring.

Pimeloyl-ACP biosynthesis, BioC-BioH pathway, malonyl-ACP => pimeloyl-ACP (module M00572, partly present)
1. Malonyl-[acyl-carrier protein] => Malonyl-[acp] methyl ester. Reaction R09543. No gene is listed for this step.
2. Malonyl-[acp] methyl ester => 3-Ketoglutaryl-[acp] methyl ester. Malonyl-[acp] methyl ester + Malonyl-[acyl-carrier protein] <=> 3-Ketoglutaryl-[acp] methyl ester + CO2 + Acyl-carrier protein (R10115, EC 2.3.1.179). Catalysed by 3-oxoacyl-[acyl-carrier-protein] synthase II: fabF (NQ487_00250).
3. 3-Ketoglutaryl-[acp] methyl ester => 3-Hydroxyglutaryl-[acp] methyl ester. 3-Ketoglutaryl-[acp] methyl ester + NADPH + H+ <=> 3-Hydroxyglutaryl-[acp] methyl ester + NADP+ (R10116, EC 1.1.1.100). Catalysed by 3-oxoacyl-[acyl-carrier protein] reductase: fabG (NQ487_00245), NQ487_04350.
4. 3-Hydroxyglutaryl-[acp] methyl ester => Enoylglutaryl-[acp] methyl ester. 3-Hydroxyglutaryl-[acp] methyl ester <=> Enoylglutaryl-[acp] methyl ester + H2O (R10117, EC 4.2.1.59). Catalysed by 3-hydroxyacyl-[acyl-carrier-protein] dehydratase: fabZ (NQ487_00260).
5. Enoylglutaryl-[acp] methyl ester => Glutaryl-[acp] methyl ester. Reaction R10118. No gene is listed for this step.
6. Glutaryl-[acp] methyl ester => 3-Ketopimeloyl-[acp] methyl ester. Glutaryl-[acp] methyl ester + Malonyl-[acyl-carrier protein] <=> 3-Ketopimeloyl-[acp] methyl ester + CO2 + Acyl-carrier protein (R10119, EC 2.3.1.179). Catalysed by 3-oxoacyl-[acyl-carrier-protein] synthase II: fabF.
7. 3-Ketopimeloyl-[acp] methyl ester => 3-Hydroxypimeloyl-[acp] methyl ester. 3-Ketopimeloyl-[acp] methyl ester + NADPH + H+ <=> 3-Hydroxypimeloyl-[acp] methyl ester + NADP+ (R10120, EC 1.1.1.100). Catalysed by 3-oxoacyl-[acyl-carrier protein] reductase: fabG, NQ487_04350.
8. 3-Hydroxypimeloyl-[acp] methyl ester => Enoylpimeloyl-[acp] methyl ester. 3-Hydroxypimeloyl-[acp] methyl ester <=> Enoylpimeloyl-[acp] methyl ester + H2O (R10121, EC 4.2.1.59). Catalysed by 3-hydroxyacyl-[acyl-carrier-protein] dehydratase: fabZ.
9. Enoylpimeloyl-[acp] methyl ester => Pimeloyl-[acyl-carrier protein] methyl ester. Reaction R10122. No gene is listed for this step.
10. Pimeloyl-[acyl-carrier protein] methyl ester => Pimeloyl-[acyl-carrier protein]. Reaction R09725. No gene is listed for this step.

Further reactions
* Dethiobiotin => Biotin. Dethiobiotin + Sulfur donor + 2 S-Adenosyl-L-methionine + 2 e- + 2 H+ <=> Biotin + 2 L-Methionine + 2 5'-Deoxyadenosine (R01078, EC 2.8.1.6). Catalysed by biotin synthase: hydE (NQ487_12455).
* Biotin => Biotinyl-5'-AMP. ATP + Biotin <=> Diphosphate + Biotinyl-5'-AMP (R01074, EC 6.3.4.15). Catalysed by BirA family transcriptional regulator, biotin operon repressor / biotin---[acetyl-CoA-carboxylase] ligase: NQ487_11670.
* Biotinyl-5'-AMP => Holo-[carboxylase]. Biotinyl-5'-AMP + Apo-[carboxylase] <=> AMP + Holo-[carboxylase] (R05145, EC 6.3.4.15). Catalysed by BirA family transcriptional regulator, biotin operon repressor / biotin---[acetyl-CoA-carboxylase] ligase: NQ487_11670.
